EMBL GEMs Thermocrispum municipale DSM 44069: genome-scale metabolic model of Thermocrispum municipale DSM 44069
Built automatically with CarveMe from the RefSeq genome (Machado et al. 2018, PMID 30192979).

The model has 1494 reactions, 1082 metabolites and 819 genes. Metabolites by compartment: cytosol 804, periplasm 142, extracellular space 136.
The model file names no subsystems; reactions are grouped by the subsystem or pathway that their identifiers have in BiGG, VMH, KEGG or MetaCyc, so a group may be only a fragment of its pathway.

Subsystems (reactions, genes):
- Exchange and demand reactions: 137, 0
- Cofactor and Prosthetic Group Biosynthesis: 119, 109
- Transport, Inner Membrane: 115, 50
- Cell Envelope Biosynthesis: 94, 47
- Nucleotide Salvage Pathway: 90, 58
- Glycerophospholipid metabolism: 84, 20
- Alternate Carbon Metabolism: 83, 84
- Transport: 70, 52
- Membrane Lipid Metabolism: 49, 31
- Transport, extracellular: 35, 22
- Transport, Outer Membrane Porin: 32, 2
- Inorganic Ion Transport and Metabolism: 31, 15
- Arginine and proline metabolism: 26, 30
- Reactions with no subsystem: 24, 17
- Purine and Pyrimidine Biosynthesis: 22, 25
- Methionine Metabolism: 21, 15
- Valine, leucine, and isoleucine metabolism: 20, 18
- Tyrosine, Tryptophan, and Phenylalanine Metabolism: 19, 19
- Glycolysis / Gluconeogenesis: 18, 28
- Oxidative Phosphorylation: 16, 28
- Murein Recycling: 15, 18
- Histidine metabolism: 15, 16
- Folate Metabolism: 15, 16
- Threonine and Lysine Metabolism: 13, 18
- Citric Acid Cycle: 12, 20
- Membrane Metabolism: 11, 2
- Carbohydrates and related molecules: 10, 6
- Aromatic Compound degradation: 10, 7
- Pentose phosphate pathway: 10, 10
- Fatty Acid Metabolism: 10, 5
- Murein Biosynthesis: 10, 5
- Glycine and Serine Metabolism: 9, 11
- Transport, Outer Membrane: 8, 2
- 4 hydroxyphenylacetate catabolism: 8, 5
- PHAs Metabolism: 8, 1
- Pyruvate metabolism: 8, 9
- Cysteine Metabolism: 8, 15
- Redox Metabolism: 8, 8
- Amino acids and related molecules: 8, 6
- Vitamins and Cofactor Biosynthesis: 6, 4
- Sulfur metabolism: 6, 2
- Lysine metabolism: 6, 5
- Fatty acid activation: 6, 7
- Anaplerotic Reactions: 6, 6
- Aromatic Compounds Degradation, B Ketoadipate pathway: 5, 1
- Lipids: 5, 4
- Alanine and Aspartate Metabolism: 5, 9
- Nitrogen metabolism: 5, 6
- Polyprenyl Metabolism: 5, 2
- TCA cycle: 4, 4
- Valine, leucine and isoleucine degradation: 4, 4
- Aromatic Acid Breakdown: 3, 4
- Fatty Acid Degradation: 3, 7
- Propanoate metabolism: 3, 6
- Nucleotide Metabolism: 3, 3
- Amino Acid Metabolism: 3, 5
- Methylglyoxal Metabolism: 3, 4
- Aromatic Compounds Degradation, Toluene Pathway: 3, 4
- Membrane bioenergetics: 3, 2
- Pyrimidine metabolism: 3, 2
- Purine metabolism: 3, 2
- Fructose and mannose metabolism: 3, 4
- Phosphate and sulfur: 3, 1
- Galactose metabolism: 3, 2
- Glutamate metabolism: 3, 5
- Glyoxylate and dicarboxylate metabolism: 3, 4
- Putative Transporters: 3, 1
- Glycine, serine, alanine, and threonine metabolism: 3, 3
- Central Metabolism: 3, 4
- Glycolysis: 2, 2
- Nucleotides and nucleic acids: 2, 0
- Purine synthesis: 2, 1
- 1 2 Propanediol Catabolism: 2, 2
- ATP-driven transport: 2, 8
- Glycine, serine and threonine metabolism: 2, 3
- Alternate Carbon and Nitrogen source, Amines and Polyamines Metabolism: 2, 2
- Starch and sucrose metabolism: 2, 2
- Butanoate metabolism: 2, 2
- Other Amino Acid Metabolism: 2, 2
- Riboflavin metabolism: 2, 3
- Photosynthesis: 2, 2
- Respiratory chain: 2, 2
- Glucan Metabolism: 2, 2
- Tyrosine metabolism: 2, 2
- Energy Metabolism: 2, 1
- Laminarine Metabolism: 2, 2
- Biomass and maintenance functions: 2, 3
- Gluconeogenesis: 2, 4
- Cofactor Metabolism: 2, 2
- Xylan Metabolism: 2, 1
- Benzoate degradation: 1, 2
- Aminosugars metabolism: 1, 1
- Thiamine metabolism: 1, 1
- IMP Biosynthesis: 1, 3
- Ubiquinone Biosynthesis: 1, 1
- Cellulose Metabolism: 1, 0
- Transport, ABC system: 1, 3
- Methanogenesis: 1, 3
- Folate biosynthesis: 1, 0
- UTP/CTP de novo Synthesis: 1, 1
- Methane metabolism: 1, 2
- One carbon pool by folate: 1, 2
- Glycerolipid metabolism: 1, 2
- Glyoxylate Metabolism: 1, 1
- Calvin cycle/Pentose phosphate pathway: 1, 0
- Terpenoid backbone biosynthesis: 1, 2
- Channel-type facilitator: 1, 3
- Inositol phosphate metabolism: 1, 1
- Inositol Metabolism: 1, 1
- NAD Metabolism: 1, 1
- Nicotinate and nicotinamide metabolism: 1, 1
- Other: 1, 0
- Glutathione metabolism: 1, 2
- Photorespiration/Glyoxylate Degredation: 1, 0
- Respiration: 1, 1
- CoA Biosynthesis: 1, 1
- Vitamin B6 metabolism: 1, 1
- Pyridoxine Metabolism: 1, 1
- Nucleotides: 1, 2
- Secondary transporters: 1, 0
- Oxidoreduction of electron transfer metabolites: 1, 1
- SUCC transport: 1, 1
- Cofactor and Prosthetic Group Metabolism: 1, 4
- Tryptophan metabolism: 1, 2

Biomass reaction Biomass reaction: 0.000215957 10-Formyltetrahydrofolate + 0.497466 L-Alanine + 0.000215957 S-Adenosyl-L-methionine + 0.286451 L-Arginine + 0.233442 L-Asparagine + 0.233442 L-Aspartate + 52.4155 ATP + 0.00504062 Calcium + 0.00504062 Chloride + 0.000557809 Coenzyme A + 9.68419e-05 Co2+ + 0.129292 CTP + 0.000686609 Cu2+ + 0.0886878 L-Cysteine + 0.0253397 DATP + 0.0261638 DCTP + 0.0261638 DGTP + 0.0253397 DTTP + 0.000215957 Flavin adenine dinucleotide oxidized + 0.00650293 Fe2+ + 0.00756142 Fe3+ + 0.254849 L-Glutamine + 0.254849 L-Glutamate + 0.59329 Glycine + 0.208303 GTP + 47.0666 H2O + 0.0917461 L-Histidine + 0.281354 L-Isoleucine + 0.189029 Potassium + 0.436303 L-Leucine + 0.332324 L-Lysine + 0.148832 L-Methionine + 0.00840103 Magnesium + 0.000215957 5,10-Methylenetetrahydrofolate + 0.000669178 Mn2+ + 9.68419e-05 Menaquinol 8 + 0.00177318 Nicotinamide adenine dinucleotide + 0.000432883 Nicotinamide adenine dinucleotide phosphate + 0.179414 L-Phenylalanine + 0.214074 L-Proline + 0.000215957 Pyridoxal 5'-phosphate + 0.000215957 Riboflavin + 0.208977 L-Serine + 0.004201 Sulfate + 0.000215957 5,6,7,8-Tetrahydrofolate + 0.000215957 Thiamine diphosphate + 0.245675 L-Threonine + 0.0550478 L-Tryptophan + 0.133541 L-Tyrosine + 0.0968419 Undecaprenyl-diphospho-N-acetylmuramoyl-(N-acetylglucosamine)-L-ala-D-glu-meso-2,6-diaminopimeloyl-D-ala-D-ala + 0.139553 UTP + 0.409798 L-Valine + 0.000330231 Zinc => 52.2462 ADP + 52.2462 H+ + 52.242 Phosphate + 0.749462 Diphosphate